Escherichia coli 114

Carbohydrate-active enzymes of this genome, by CAZy family (locus or protein name [GenBank protein]).
Taxonomy ID: 562
Lineage: cellular organisms; Bacteria; Pseudomonadati; Pseudomonadota; Gammaproteobacteria; Enterobacterales; Enterobacteriaceae; Escherichia
Glycoside Hydrolases (GH) in 55 proteins; GlycosylTransferases (GT) in 46 proteins; Carbohydrate Esterases (CE) in 6 proteins; Carbohydrate-Binding Modules (CBM) in 8 proteins

GH1 (2): C9E43_06055 [QCN29202.1]; C9E43_05000 [QCN24933.1]
GH2 (2): C9E43_22705 (LacZ) [QCN28036.1]; C9E43_03980 [QCN24761.1]
GH3 (2): C9E43_17335 [QCN27098.1]; C9E43_09130 [QCN25683.1]
GH4 (3): C9E43_26805 [QCN28766.1]; C9E43_00320 [QCN24098.1]; C9E43_12660 [QCN26284.1]
GH8 (1): C9E43_01470 [QCN24306.1]
GH13 (5): C9E43_26135 (TreC) [QCN28647.1]; C9E43_15320 (fragment) [QCN26745.1]; C9E43_11450 [QCN26069.1]; C9E43_01210 [QCN24261.1]; C9E43_15325 (fragment) [QCN26746.1]
GH23 (4): C9E43_25375 [QCN28517.1]; C9E43_16285 [QCN26910.1]; C9E43_06895 [QCN25267.1]; C9E43_04630 [QCN24867.1]
GH23+CBM50+CBM50 (1): C9E43_23890 [QCN28247.1]
GH24 (11): C9E43_24360 [QCN28331.1]; C9E43_20330 [QCN27618.1]; C9E43_18875 [QCN27360.1]; C9E43_17080 [QCN27052.1]; C9E43_06495 (fragment) [QCN25199.1]; C9E43_09375 [QCN25724.1]; C9E43_10405 [QCN25905.1]; C9E43_13680 [QCN26464.1]; C9E43_11045 [QCN25998.1]; C9E43_14090 [QCN26528.1]; C9E43_15795 [QCN26831.1]
GH25 (1): C9E43_09675 [QCN25777.1]
GH31 (2): C9E43_28320 [QCN29035.1]; C9E43_00780 [QCN24180.1]
GH32 (1): C9E43_07900 [QCN25453.1]
GH37 (1): C9E43_01540 (TreF) [QCN24318.1]
GH63 (1): C9E43_03960 [QCN24757.1]
GH65 (1): C9E43_15285 [QCN26739.1]
GH73 (1): C9E43_17470 (FlgJ) [QCN27125.1]
GH77 (1): C9E43_02295 [QCN24460.1]
GH102 (1): C9E43_05555 [QCN25029.1]
GH103 (1): C9E43_06130 [QCN25135.1]
GH104 (2): C9E43_23455 [QCN28171.1]; C9E43_16640 [QCN26973.1]
GH127 (1): C9E43_01180 [QCN24255.1]
GH186 (2): C9E43_17635 (MdoG) [QCN29314.1]; C9E43_14950 (MdoD) [QCN26679.1]
GHnc (4): C9E43_01215 [QCN24262.1]; C9E43_00560 (EtgA) [QCN24141.1]; C9E43_05330 [QCN24990.1]; C9E43_17390 [QCN27109.1]
GT1 (1): C9E43_17870 [QCN27190.1]
GT2 (10): C9E43_18430 (PgaC) [QCN27279.1]; C9E43_17630 [QCN27155.1]; C9E43_01920 [QCN24388.1]; C9E43_09890 [QCN25816.1]; C9E43_01460 (BcsA) [QCN24304.1]; C9E43_09910 [QCN25820.1]; C9E43_08445 [QCN25556.1]; C9E43_00980 [QCN24218.1]; C9E43_09985 [QCN25835.1]; C9E43_09995 [QCN25837.1]
GT4 (6): C9E43_29195 [QCN29445.1]; C9E43_00940 [QCN24210.1]; C9E43_00915 [QCN24205.1]; C9E43_09935 (WcaI) [QCN25825.1]; C9E43_09965 (WcaL) [QCN25831.1]; C9E43_10010 [QCN25839.1]
GT5 (1): C9E43_02215 [QCN24445.1]
GT8 (2): C9E43_00935 [QCN24209.1]; C9E43_00925 [QCN24207.1]
GT9 (3): C9E43_00955 [QCN24213.1]; C9E43_00910 [QCN24204.1]; C9E43_00950 [QCN24212.1]
GT19 (1): C9E43_24040 [QCN28270.1]
GT20 (1): C9E43_11770 [QCN26121.1]
GT26 (1): C9E43_28770 [QCN29109.1]
GT28 (1): C9E43_24825 (MurG) [QCN28417.1]
GT30 (1): C9E43_00905 [QCN24203.1]
GT35 (2): C9E43_02220 [QCN24446.1]; C9E43_02290 [QCN24459.1]
GT44 (2): C9E43_29585 (ToxB) [QCN29504.1]; C9E43_04515 (fragment) [QCN24853.1]
GT51 (4): C9E43_24210 (MrcB) [QCN28303.1]; C9E43_02415 [QCN24482.1]; C9E43_07105 [QCN25309.1]; C9E43_03285 [QCN24637.1]
GT56 (1): C9E43_28780 [QCN29111.1]
GT83 (1): C9E43_08430 [QCN25553.1]
GT119 (2): C9E43_21195 [QCN27761.1]; C9E43_24830 [QCN28418.1]
GT120 (1): C9E43_28775 [QCN29110.1]
GT121 (1): C9E43_00945 [QCN24211.1]
GTnc (4): C9E43_21610 (NfrB) [QCN27838.1]; C9E43_09900 (WcaC) [QCN25818.1]; C9E43_20200 (NleB) [QCN27598.1]; C9E43_04530 [QCN24855.1]
CE4+GH153 (1): C9E43_18425 [QCN27278.1]
CE8 (1): C9E43_20450 [QCN27636.1]
CE9 (2): C9E43_20995 [QCN27733.1]; C9E43_03665 (NagA) [QCN24706.1]
CE11 (1): C9E43_24795 (LpxC) [QCN28411.1]
CEnc (1): C9E43_25845 [QCN28601.1]
CBM34+GH13 (1): C9E43_22395 [QCN27980.1]
CBM48+GH13 (2): C9E43_02205 [QCN24443.1]; C9E43_02200 [QCN24442.1]
CBM50 (4): C9E43_05935 [QCN25102.1]; C9E43_05190 [QCN24968.1]; C9E43_11970 [QCN26158.1]; C9E43_06325 [QCN25169.1]